AGORA2 Veillonella dispar ATCC 17748: NAD metabolism
Organism: Veillonella dispar ATCC 17748
9 reactions and 11 genes.

1. NAD Kinase (NADK), EC 2.7.1.23
   ATP + Nicotinamide adenine dinucleotide → ADP + proton + Nicotinamide adenine dinucleotide phosphate  (cytosol)
   Genes: g.2193.peg.621

2. NAD kinase (dTTP) (NADK2), EC 2.7.1.23
   dTTP + Nicotinamide adenine dinucleotide → dTDP + proton + Nicotinamide adenine dinucleotide phosphate  (cytosol)
   Genes: g.2193.peg.621

3. nicotinamide-nucleotide adenylyltransferase (NMNAT), EC 2.7.7.1, 2.7.7.18
   ATP + proton + NMN → Nicotinamide adenine dinucleotide + Diphosphate  (cytosol)
   Genes: g.2193.peg.1833

4. NMN phosphatase (NMNPH), EC 3.1.3.2
   ADP + proton + NMN → ATP + N-Ribosylnicotinamide  (cytosol)
   Genes: g.2193.peg.1262

5. nicotinamidase (NNAM), EC 3.5.1.19
   Water + Nicotinamide → Nicotinate + Ammonium  (cytosol)
   Genes: g.2193.peg.1328

6. NAPRTase (NAPRT), EC 2.4.2.11
   proton + Nicotinate + 5-Phospho-alpha-D-ribose 1-diphosphate → Nicotinate D-ribonucleotide + Diphosphate  (cytosol)
   Genes: g.2193.peg.687

7. Nicotinate-Nucleotide Adenylyltransferase (NNATr), EC 2.7.7.1, 2.7.7.18
   ATP + proton + Nicotinate D-ribonucleotide → Deamino-NAD+ + Diphosphate  (cytosol)
   Genes: 546273.3.287.peg

8. NAD synthase (nh3) (NADS1), EC 6.3.1.5, 6.3.5.1
   ATP + Deamino-NAD+ + Ammonium → AMP + proton + Nicotinamide adenine dinucleotide + Diphosphate  (cytosol)
   Genes: 546273.3.1694.peg

9. Nicotinate-nucleotide dimethylbenzimidazole phosphoribosyltransferase (NNDMBRT), EC 2.4.2.21
   5,6-Dimethylbenzimidazole + Nicotinate D-ribonucleotide → N1-(5-Phospho-alpha-D-ribosyl)-5,6-dimethylbenzimidazole + proton + Nicotinate  (cytosol)
   Genes: g.2193.peg.1436 or g.2193.peg.1532 or g.2193.peg.1840 or g.2193.peg.1112

Genes: g.2193.peg.621, 546273.3.1694.peg, g.2193.peg.687, g.2193.peg.1833, g.2193.peg.1262, g.2193.peg.1328, 546273.3.287.peg, g.2193.peg.1436, g.2193.peg.1532, g.2193.peg.1840, g.2193.peg.1112